MapMan bin: Carbohydrate metabolism > nucleotide sugar biosynthesis > UDP-L-arabinose biosynthesis > UDP-D-xylose 4-epimerase
Species: Avicennia marina
Database: MapMan bin assignment (PLAZA 5.0)
Identifier: 3.13.7.1
Parent bin: Carbohydrate metabolism > nucleotide sugar biosynthesis > UDP-L-arabinose biosynthesis

Genes assigned to this bin (4):
MSTRG.12268 MSTRG.16320 MSTRG.6608 MSTRG.7570
